Organism: Oenococcus oeni PSU-1, genome GCF_000014385.1 (Bacilli); 23 of 26 orthologous groups of one pathway present.

- AlaS, Alanyl-tRNA synthetase (COG0013; EC 6.1.1.7): OEOE_RS05620 (WP_011677637.1, 885 aa)
  tRNA(Ala) + L-alanine + ATP = L-alanyl-tRNA(Ala) + AMP + diphosphate
- AsnS, Aspartyl/asparaginyl-tRNA synthetase (COG0017; EC 6.1.1.22): OEOE_RS05270 (WP_002823231.1, 434 aa)
  tRNA(Asn) + L-asparagine + ATP = L-asparaginyl-tRNA(Asn) + AMP + diphosphate + H(+)
- ArgS, Arginyl-tRNA synthetase (COG0018; EC 6.1.1.19): OEOE_RS04310 (WP_011677572.1, 566 aa)
  tRNA(Arg) + L-arginine + ATP = L-arginyl-tRNA(Arg) + AMP + diphosphate
- AspS, Aspartyl-tRNA synthetase (COG0173; EC 6.1.1.12): OEOE_RS02815 (WP_002818448.1, 591 aa)
  tRNA(Asp) + L-aspartate + ATP = L-aspartyl-tRNA(Asp) + AMP + diphosphate
- CysS, Cysteinyl-tRNA synthetase (COG0215; EC 6.1.1.16): OEOE_RS07520 (WP_002819374.1, 467 aa)
  tRNA(Cys) + L-cysteine + ATP = L-cysteinyl-tRNA(Cys) + AMP + diphosphate
- GatA, Asp-tRNAAsn/Glu-tRNAGln amidotransferase A subunit or related amidase (COG0154; EC 6.3.5.7): OEOE_RS07170 (WP_011677726.1, 505 aa), OEOE_RS07325 (WP_011677747.1, 488 aa), OEOE_RS08175 (WP_002819526.1, 487 aa)
  L-glutamyl-tRNA(Gln) + L-glutamine + ATP + H2O = L-glutaminyl-tRNA(Gln) + L-glutamate + ADP + phosphate + H(+)
- GatB, Asp-tRNAAsn/Glu-tRNAGln amidotransferase B subunit (COG0064): OEOE_RS08170 (WP_011677809.1, 477 aa)
- GatC, Asp-tRNAAsn/Glu-tRNAGln amidotransferase C subunit (COG0721): OEOE_RS08180 (WP_002819528.1, 100 aa)
- GlyS, Glycyl-tRNA synthetase beta subunit (COG0751; EC 6.1.1.14): OEOE_RS04775 (WP_011677599.1, 689 aa)
  tRNA(Gly) + glycine + ATP = glycyl-tRNA(Gly) + AMP + diphosphate
- GlyQ, Glycyl-tRNA synthetase alpha subunit (COG0752; EC 6.1.1.14): OEOE_RS04765 (WP_002817118.1, 319 aa)
  tRNA(Gly) + glycine + ATP = glycyl-tRNA(Gly) + AMP + diphosphate
- HisS, Histidyl-tRNA synthetase (COG0124; EC 6.1.1.21): OEOE_RS02810 (WP_002818447.1, 422 aa)
  tRNA(His) + L-histidine + ATP = L-histidyl-tRNA(His) + AMP + diphosphate + H(+)
- IleS, Isoleucyl-tRNA synthetase (COG0060; EC 6.1.1.5): OEOE_RS05480 (WP_002821353.1, 921 aa)
  tRNA(Ile) + L-isoleucine + ATP = L-isoleucyl-tRNA(Ile) + AMP + diphosphate
- LeuS, Leucyl-tRNA synthetase (COG0495; EC 6.1.1.4): OEOE_RS04035 (WP_002818743.1, 810 aa)
  tRNA(Leu) + L-leucine + ATP = L-leucyl-tRNA(Leu) + AMP + diphosphate
- LysU, Lysyl-tRNA synthetase (class II) (COG1190; EC 6.1.1.6): OEOE_RS00905 (WP_002821258.1, 496 aa)
  tRNA(Lys) + L-lysine + ATP = L-lysyl-tRNA(Lys) + AMP + diphosphate
- MetG, Methionyl-tRNA synthetase (COG0143; EC 6.1.1.10): OEOE_RS08425 (WP_002817692.1, 675 aa)
  tRNA(Met) + L-methionine + ATP = L-methionyl-tRNA(Met) + AMP + diphosphate
- PheS, Phenylalanyl-tRNA synthetase alpha subunit (COG0016; EC 6.1.1.20): OEOE_RS04400 (WP_011677577.1, 347 aa)
  tRNA(Phe) + L-phenylalanine + ATP = L-phenylalanyl-tRNA(Phe) + AMP + diphosphate + H(+)
- PheT, Phenylalanyl-tRNA synthetase beta subunit (COG0072; EC 6.1.1.20): OEOE_RS04405 (WP_011677578.1, 807 aa)
  tRNA(Phe) + L-phenylalanine + ATP = L-phenylalanyl-tRNA(Phe) + AMP + diphosphate + H(+)
- ProS, Prolyl-tRNA synthetase (COG0442; EC 6.1.1.15): OEOE_RS04715 (WP_011677594.1, 570 aa)
  tRNA(Pro) + L-proline + ATP = L-prolyl-tRNA(Pro) + AMP + diphosphate
- SerS, Seryl-tRNA synthetase (COG0172; EC 6.1.1.11): OEOE_RS02120 (WP_002818240.1, 439 aa)
  (1) tRNA(Ser) + L-serine + ATP = L-seryl-tRNA(Ser) + AMP + diphosphate + H(+). (2) tRNA(Sec) + L-serine + ATP = L-seryl-tRNA(Sec) + AMP + diphosphate + H(+)
- TrpS, Tryptophanyl-tRNA synthetase (COG0180; EC 6.1.1.2): OEOE_RS08675 (WP_002817733.1, 341 aa)
  tRNA(Trp) + L-tryptophan + ATP = L-tryptophyl-tRNA(Trp) + AMP + diphosphate + H(+)
- TyrS, Tyrosyl-tRNA synthetase (COG0162; EC 6.1.1.1): OEOE_RS08755 (WP_011677847.1, 417 aa)
  tRNA(Tyr) + L-tyrosine + ATP = L-tyrosyl-tRNA(Tyr) + AMP + diphosphate + H(+)
- ThrS, Threonyl-tRNA synthetase (COG0441; EC 6.1.1.3): OEOE_RS02215 (WP_002824477.1, 663 aa)
  tRNA(Thr) + L-threonine + ATP = L-threonyl-tRNA(Thr) + AMP + diphosphate + H(+)
- ValS, Valyl-tRNA synthetase (COG0525; EC 6.1.1.9): OEOE_RS06700 (WP_011677694.1, 902 aa)
  tRNA(Val) + L-valine + ATP = L-valyl-tRNA(Val) + AMP + diphosphate
Not found in this genome: GRS1 (COG0423), LysS (COG1384), SepRS (COG2024)

Pathway or system: Aminoacyl-tRNA synthetases.
